Sulfur relay system - Pseudoprevotella muciniphila
KEGG pathway alq04122
Organism: Pseudoprevotella muciniphila (Prokaryotes > Bacteria > Bacteroidota > Pseudoprevotella)
Projected from a reference pathway through KEGG orthologs, so not all of it need apply to this organism.
Class: Genetic Information Processing > Folding, sorting and degradation

Ubiquitin and ubiquitin-like proteins (Ubls) are signalling messengers that control many cellular functions, such as cell proliferation, apoptosis, and DNA repair. It is suggested that Ub-protein modification evolved from prokaryotic sulfurtransfer systems. Molybdenum cofactor (Moco) and thiamin are sulfur-containing cofactors whose biosynthesis includes a key sulfur transfer step that uses unique sulfur carrier proteins, MoaD and ThiS. Ubiquitin, MoaD, and ThiS are all structurally related proteins whose C-termini are activated through adenylation by homologous E1-like enzymes. s2T biosynthesis may share similar chemistry with Moco and thiamin synthesis. In Saccharomyces cerevisiae, Urm1 and Uba4 function as part of a ubl protein conjugation system, though they have sequence homology to bacterial sulfur-transfer enzymes and the ability to function in sulfur transfer.

Genes:
* C7Y71_004665: radical SAM protein [K03639; EC 4.1.99.22]
